Tetrahydrofolate interconversion in Caballeronia telluris

Class: One-carbon metabolism. Proteins placed by automatic annotation (unreviewed entries).

Member: glycine hydroxymethyltransferase (EC 2.1.2.1). Genes: glyA (AWB66_00030, A0A158ENB8), glyA (AWB66_02863, A0A158I1N8)
  (6R)-5,10-methylene-5,6,7,8-tetrahydrofolate + glycine + H2O = (6S)-5,6,7,8-tetrahydrofolate + L-serine [RHEA:15481]
Member: methylenetetrahydrofolate reductase (NADH) (EC 1.5.1.54); methylenetetrahydrofolate reductase [NAD(P)H] (EC 1.5.1.20). Genes: AWB66_03804 (A0A158J5Q9)
  (6S)-5-methyl-5,6,7,8-tetrahydrofolate + NAD(+) = (6R)-5,10-methylene-5,6,7,8-tetrahydrofolate + NADH + H(+) [RHEA:19821]
Member: methylenetetrahydrofolate dehydrogenase (NADP(+)) (EC 1.5.1.5); methenyltetrahydrofolate cyclohydrolase (EC 3.5.4.9). Genes: folD (AWB66_00691, A0A158FA38)
  (6R)-5,10-methylene-5,6,7,8-tetrahydrofolate + NADP(+) = (6R)-5,10-methenyltetrahydrofolate + NADPH [RHEA:22812]
  (6R)-5,10-methenyltetrahydrofolate + H2O = (6R)-10-formyltetrahydrofolate + H(+) [RHEA:23700]
